Organism: Oryza sativa ssp. japonica
Source: MapMan bin assignment (PLAZA 5.0)

Genes assigned to this bin (1):
- LOC4343249 (beta-ureidopropionase)

MapMan bin: Nucleotide metabolism > pyrimidines > catabolism > beta-ureidopropionase (PYD3)
Identifier: 6.2.4.5
Parent bin: Nucleotide metabolism > pyrimidines > catabolism
